mefenamic acid pharmacodynamics pathway
Chinchilla lanigera, Rat Genome Database Pathway Ontology annotations

The pathway of mefenamic acid-target interaction and of the biochemical or physiological responses to drug. The drug is a non-selective cyclooxygenase (COX) inhibitor. Genetic variations can cause differences in the response of the organism to the drug.

Identifier: PW:0001953
Parent terms: is a mefenamic acid drug pathway
Evidence codes: ISO sequence orthology

Genes annotated directly: ISO from SMPDB (20):
- Alox12b (arachidonate 12-lipoxygenase, 12R type)
- Alox15 (arachidonate 15-lipoxygenase)
- Alox15b (arachidonate 15-lipoxygenase type B)
- Alox5 (arachidonate 5-lipoxygenase)
- Cbr1 (carbonyl reductase 1)
- Ephx2 (epoxide hydrolase 2)
- Ggt1 (gamma-glutamyltransferase 1)
- Gpx1 (glutathione peroxidase 1)
- LOC102026028 (cytochrome P450 2E1)
- LOC102028874 (cytochrome P450 2U1)
- Lta4h (leukotriene A4 hydrolase)
- Ltc4s (leukotriene C4 synthase)
- Pla2g4b (phospholipase A2 group IVB)
- Prxl2b (peroxiredoxin like 2B)
- Ptgds (prostaglandin D2 synthase)
- Ptges (prostaglandin E synthase)
- Ptgis (prostaglandin I2 synthase)
- Ptgs1 (prostaglandin-endoperoxide synthase 1)
- Ptgs2 (prostaglandin-endoperoxide synthase 2)
- Tbxas1 (thromboxane A synthase 1)
